Organism: Acinetobacter tianfuensis. Proteins placed by automatic annotation (unreviewed entries).

Sub-pathway: L-glutamate 5-semialdehyde from L-glutamate
Step 1 of 2: glutamate 5-kinase (EC 2.7.2.11). Genes: proB (D7V32_01185, A0A3A8EVI0)
  L-glutamate + ATP = L-glutamyl 5-phosphate + ADP [RHEA:14877]
Step 2 of 2: glutamate-5-semialdehyde dehydrogenase (EC 1.2.1.41). Genes: proA (D7V32_03555, A0A3A8ER29)
  L-glutamate 5-semialdehyde + phosphate + NADP(+) = L-glutamyl 5-phosphate + NADPH + H(+) [RHEA:19541]

Sub-pathway: L-proline from L-glutamate 5-semialdehyde
Step 1 of 1: pyrroline-5-carboxylate reductase (EC 1.5.1.2). Genes: proC (D7V32_03995, A0A3A8EXW0)
  L-proline + NADP(+) = (S)-1-pyrroline-5-carboxylate + NADPH + 2 H(+) [RHEA:14109]
  L-proline + NAD(+) = (S)-1-pyrroline-5-carboxylate + NADH + 2 H(+) [RHEA:14105]

Pathway: L-proline biosynthesis (amino-acid biosynthesis) in Acinetobacter tianfuensis.
